A KEGG organism pathway
Organism: Nestor notabilis (Kea) (Eukaryotes > Animals > Birds > Psittaciformes)
Genes are placed on KEGG's reference pathway by orthology. The organism may not use every step.

[Interactions and regulation (reference wiring, genes placed by orthology)]
  RFNG/LFNG/MFNG activates and inhibits NOTCH1/NOTCH2.
  NOTCH1/NOTCH2 activates DTX2/104403881 [DTX]/104409770 [DTX].
  NOTCH1/NOTCH2 is linked to RBPJ/RBPJL via Notch intracellular domain.
  RBPJ/RBPJL induces expression of HES5 group (HES5, 104403600 [HES1], 104408003 [HES1], 104410439 [HES5]), HEY1/HEYL/HEY2 and NRARP.
  RBPJ/RBPJL binds SNW1.
  DLL4/104406514 [DLL] activates NOTCH1/NOTCH2.
  JAG1/JAG2 activates and inhibits NOTCH1/NOTCH2.
  ADAM17 activates NOTCH1/NOTCH2.
  NUMB inhibits NOTCH1/NOTCH2.
  ITCH inhibits NOTCH1/NOTCH2 by ubiquitination.
  The complex of 104405675 [APH1] + PSEN1/PSEN2 + NCSTN activates NOTCH1/NOTCH2.
  The complex of CREBBP/EP300/KAT2B + MAML1/MAML2 activates RBPJ/RBPJL.
  DVL1/104412150 [DVL] inhibits NOTCH1/NOTCH2.
  104406334 [SPEN] inhibits RBPJ/RBPJL.
  The complex of 104400254 [HDAC1_2]/104405223 [HDAC1_2] + CTBP1/104407008 [CTBP] inhibits RBPJ/RBPJL.
  104403600 [HES1]/104408003 [HES1] inhibits RBPJ/RBPJL.
  The complex of 104400254 [HDAC1_2]/104405223 [HDAC1_2] + TLE1 inhibits RBPJ/RBPJL.
  The complex of 104400254 [HDAC1_2]/104405223 [HDAC1_2] + CIRSR + NCOR2 inhibits RBPJ/RBPJL.
  NRARP inhibits RBPJ/RBPJL.
  ATXN1L/ATXN1 inhibits RBPJ/RBPJL.

[Genes]
  104406514: LOW QUALITY PROTEIN: delta-like protein 1 [K06051]
  DLL4 (104412868): delta-like protein 4 [K06051]
  JAG1 (104409400): protein jagged-1 [K06052]
  JAG2 (104402855): protein jagged-2 [K21635]
  RFNG (104400482): beta-1,3-N-acetylglucosaminyltransferase radical fringe [K05948; EC 2.4.1.222]
  LFNG (104402227): beta-1,3-N-acetylglucosaminyltransferase lunatic fringe [K05948; EC 2.4.1.222]
  MFNG (104409284): beta-1,3-N-acetylglucosaminyltransferase manic fringe [K05948; EC 2.4.1.222]
  NOTCH1 (104410783): neurogenic locus notch homolog protein 1 [K02599]
  NOTCH2 (104413132): neurogenic locus notch homolog protein 2 [K20994]
  RBPJ (104404964): recombining binding protein suppressor of hairless [K06053]
  RBPJL (104411063): LOW QUALITY PROTEIN: recombining binding protein suppressor of hairless-like protein [K06053]
  104403600: LOW QUALITY PROTEIN: transcription factor HES-1-like [K06054]
  104408003: LOW QUALITY PROTEIN: transcription factor HES-1-like [K06054]
  HES5 (104401929): transcription factor HES-5 [K06055]
  104410439: transcription factor HES-5-like [K06055]
  HEY1 (104400583): hairy/enhancer-of-split related with YRPW motif protein 1 [K09091]
  HEYL (104411590): hairy/enhancer-of-split related with YRPW motif-like protein [K09091]
  HEY2 (104413867): hairy/enhancer-of-split related with YRPW motif protein 2 [K09091]
  NRARP (104409962): notch-regulated ankyrin repeat-containing protein [K26480]
  DVL1 (104405238): segment polarity protein dishevelled homolog DVL-1 [K02353]
  104412150: segment polarity protein dishevelled homolog DVL-3 [K02353]
  NUMB (104412022): protein numb homolog isoform X1 [K06057]
  ITCH (104408066): E3 ubiquitin-protein ligase Itchy homolog isoform X1 [K05632; EC 2.3.2.26]
  104403881: E3 ubiquitin-protein ligase DTX4 [K06058; EC 2.3.2.27]
  104409770: E3 ubiquitin-protein ligase DTX3L-like [K06058; EC 2.3.2.27]
  DTX2 (104411600): probable E3 ubiquitin-protein ligase DTX2 [K06058; EC 2.3.2.27]
  ADAM17 (104399631): disintegrin and metalloproteinase domain-containing protein 17 [K06059; EC 3.4.24.86]
  PSEN1 (104403004): presenilin-1 isoform X1 [K04505; EC 3.4.23.-]
  PSEN2 (104404102): presenilin-2 [K04522; EC 3.4.23.-]
  NCSTN (104405868): nicastrin [K06171]
  104405675: gamma-secretase subunit Aph-1b-like [K06172]
  MAML1 (104401761): mastermind-like protein 1 [K06061]
  MAML2 (104404164): LOW QUALITY PROTEIN: mastermind-like protein 2 [K06061]
  CREBBP (104401705): LOW QUALITY PROTEIN: CREB-binding protein [K04498; EC 2.3.1.48]
  EP300 (104406465): LOW QUALITY PROTEIN: histone acetyltransferase p300 [K04498; EC 2.3.1.48]
  KAT2B (104411006): histone acetyltransferase KAT2B [K06062; EC 2.3.1.48]
  SNW1 (104399783): SNW domain-containing protein 1 [K06063]
  104407008: C-terminal-binding protein 2-like [K04496; EC 1.1.1.428]
  CTBP1 (104408865): C-terminal-binding protein 1 isoform X1 [K04496; EC 1.1.1.428]
  TLE1 (104404937): transducin-like enhancer protein 1 [K04497]
  NCOR2 (104411397): nuclear receptor corepressor 2 [K06065]
  CIRSR (104401922): corepressor interacting with RBPJ 1 [K06066]
  104406334: LOW QUALITY PROTEIN: msx2-interacting protein-like [K25100]
  104400254: histone deacetylase 1 [K06067; EC 3.5.1.98]
  104405223: histone deacetylase 2 [K06067; EC 3.5.1.98]
  ATXN1L (104399162): ataxin-1-like [K23616]
  ATXN1 (104412680): ataxin-1 [K23616]

Name of this pathway: Notch signaling pathway - Nestor notabilis (Kea)
KEGG pathway nnt04330
Class: Environmental Information Processing > Signal transduction
